Pathway: Taurine and hypotaurine metabolism - Mangrovibacter phragmitis
KEGG pathway mphg00430
Organism: Mangrovibacter phragmitis (Prokaryotes > Bacteria > Enterobacteria > Mangrovibacter)
Derived from the reference map by orthology, which does not show that the pathway is active here.
Class: Metabolism > Metabolism of other amino acids

[Phosphate acetyltransferase-acetate kinase pathway, acetyl-CoA => acetate (module M00579, complete in this genome)]
1) Acetyl-CoA <=> Acetyl phosphate. Acetyl-CoA + Orthophosphate <=> CoA + Acetyl phosphate (R00230, EC 2.3.1.8). Catalysed by phosphate acetyltransferase: pta (MPHASIOC01_002620).
2) Acetyl phosphate <=> Acetate. ATP + Acetate <=> ADP + Acetyl phosphate (R00315, EC 2.7.2.1). Catalysed by acetate kinase: ackA (MPHASIOC01_002619).

[Further reactions]
* 2-Oxoglutarate + Taurine => L-Glutamate + Sulfoacetaldehyde. Taurine + 2-Oxoglutarate <=> Sulfoacetaldehyde + L-Glutamate (R01684, EC 2.6.1.55). Catalysed by taurine---2-oxoglutarate transaminase: MPHASIOC01_003544.
* Sulfoacetaldehyde => 2-Hydroxyethanesulfonate. Sulfoacetaldehyde + NADPH + H+ <=> 2-Hydroxyethanesulfonate + NADP+ (R02600, EC 1.1.1.313). Catalysed by sulfoacetaldehyde reductase: MPHASIOC01_003545.
* Taurine => 5-L-Glutamyl-taurine. (5-L-Glutamyl)-peptide + Taurine <=> Peptide + 5-L-Glutamyl-taurine (R01687, EC 2.3.2.2). Catalysed by gamma-glutamyltranspeptidase / glutathione hydrolase: ggt (MPHASIOC01_003451).

[Modules complete in this genome]
* Phosphate acetyltransferase-acetate kinase pathway, acetyl-CoA => acetate (M00579)
